A KEGG organism pathway
Organism: Pseudonocardia dioxanivorans (Prokaryotes > Bacteria > Actinomycetota > Pseudonocardia)
Genes are placed on KEGG's reference pathway by orthology. The organism may not use every step.

[Reaction sequence 1 (genes listed for only part of it)]
1) L-Tryptophan => L-Formylkynurenine. L-Tryptophan + Oxygen <=> L-Formylkynurenine (R00678, EC 1.13.11.11). Catalysed by tryptophan 2,3-dioxygenase: Psed_5079.
2) L-Formylkynurenine => L-Kynurenine. Reaction R01959. No gene is listed for this step.
3) L-Kynurenine => 3-Hydroxy-L-kynurenine. Reaction R01960. No gene is listed for this step.
4) 3-Hydroxy-L-kynurenine => 3-Hydroxyanthranilate. 3-Hydroxy-L-kynurenine + H2O <=> 3-Hydroxyanthranilate + L-Alanine (R02668, EC 3.7.1.3). Catalysed by kynureninase: Psed_5078.
5) 3-Hydroxyanthranilate => 2-Amino-3-carboxymuconate semialdehyde. Reaction R02665. No gene is listed for this step.
6) 2-Amino-3-carboxymuconate semialdehyde => 2-Aminomuconate semialdehyde. 2-Amino-3-carboxymuconate semialdehyde <=> 2-Aminomuconate semialdehyde + CO2 (R04323, EC 4.1.1.45). Catalysed by aminocarboxymuconate-semialdehyde decarboxylase: Psed_1482, Psed_5052, Psed_4983, Psed_4288.
7) 2-Aminomuconate semialdehyde => 2-Aminomuconate. 2-Aminomuconate semialdehyde + NAD+ + H2O <=> 2-Aminomuconate + H+ + NADH (R03889, EC 1.2.1.32). Catalysed by aminomuconate-semialdehyde/2-hydroxymuconate-6-semialdehyde dehydrogenase: Psed_2510.

[Further reactions]
  5-Hydroxy-L-tryptophan => Serotonin. 5-Hydroxy-L-tryptophan <=> Serotonin + CO2 (R02701, EC 4.1.1.28). Catalysed by aromatic-L-amino-acid/L-tryptophan decarboxylase: Psed_3994.
  L-Tryptophan => Tryptamine. L-Tryptophan <=> Tryptamine + CO2 (R00685, EC 4.1.1.105, 4.1.1.28). Catalysed by aromatic-L-amino-acid/L-tryptophan decarboxylase: Psed_3994.
  Anthranilate => 3-Hydroxyanthranilate. Anthranilate + FADH2 + Oxygen <=> 3-Hydroxyanthranilate + FAD + H2O (R09517, EC 1.14.14.8). Catalysed by anthranilate 3-monooxygenase (FAD) / 4-hydroxyphenylacetate 3-monooxygenase: Psed_0216.
  3-Hydroxyanthranilate => Cinnavalininate. 2 3-Hydroxyanthranilate + 4 Oxygen <=> Cinnavalininate + 2 Superoxide + 2 Hydrogen peroxide + 2 H+ (R02670, EC 1.11.1.21, 1.11.1.6). Catalysed by catalase: Psed_4106; catalase-peroxidase: Psed_2714, Psed_5515, Psed_0733.
  Indole-3-acetaldehyde => Indole-3-acetate. Indole-3-acetaldehyde + NAD+ + H2O <=> Indole-3-acetate + NADH + H+ (R02678, EC 1.2.1.3). Catalysed by aldehyde dehydrogenase (NAD+): Psed_1800, Psed_1899, Psed_2161.
  (Indol-3-yl)acetamide => Indole-3-acetate. (Indol-3-yl)acetamide + H2O <=> Indole-3-acetate + Ammonia (R03096, EC 3.5.1.4, 3.5.1.-). Catalysed by amidase: Psed_1453, Psed_2964, Psed_3241, Psed_4878, Psed_1537, Psed_3554, Psed_6051, Psed_5991, Psed_3248, Psed_4644, Psed_5858, Psed_5381; indoleacetamide hydrolase: Psed_6396.
  3-Indoleacetonitrile => Indole-3-acetate. 3-Indoleacetonitrile + 2 H2O <=> Indole-3-acetate + Ammonia (R03093, EC 3.5.5.1). Catalysed by nitrilase: Psed_2545, Psed_4247.
  3-Indoleacetonitrile => (Indol-3-yl)acetamide. (Indol-3-yl)acetamide <=> 3-Indoleacetonitrile + H2O (R04020, EC 4.2.1.84). Catalysed by nitrile hydratase subunit alpha: Psed_1630, Psed_5953, Psed_3243, Psed_1451, Psed_1499, Psed_3917, Psed_6005; nitrile hydratase subunit beta: Psed_1500, Psed_5954, Psed_3242, Psed_6004, Psed_1631, Psed_1452, Psed_3916.
  L-Formylkynurenine => Formylanthranilate. L-Formylkynurenine + H2O <=> Formylanthranilate + L-Alanine (R03936, EC 3.7.1.3). Catalysed by kynureninase: Psed_5078.
  L-Kynurenine => Anthranilate. L-Kynurenine + H2O <=> Anthranilate + L-Alanine (R00987, EC 3.7.1.3). Catalysed by kynureninase: Psed_5078.
  2-Oxoadipate => Glutaryl-CoA. 2-Oxoadipate + CoA + NAD+ <=> Glutaryl-CoA + CO2 + NADH + H+ (R01933, EC 1.2.1.-). Catalysed by dihydrolipoyl dehydrogenase: Psed_3308, Psed_4565.
  Glutaryl-CoA => Crotonoyl-CoA. Glutaryl-CoA + Electron-transferring flavoprotein <=> Crotonoyl-CoA + Reduced electron-transferring flavoprotein + CO2 (R02488, EC 1.3.8.6). Catalysed by glutaryl-CoA dehydrogenase: Psed_0551.
  Crotonoyl-CoA => (S)-3-Hydroxybutanoyl-CoA. (S)-3-Hydroxybutanoyl-CoA <=> Crotonoyl-CoA + H2O (R03026, EC 4.2.1.17). Catalysed by enoyl-CoA hydratase: Psed_5548, Psed_1735; 3-hydroxyacyl-CoA dehydrogenase / enoyl-CoA hydratase / 3-hydroxybutyryl-CoA epimerase: Psed_0649.
  (S)-3-Hydroxybutanoyl-CoA => Acetoacetyl-CoA. (S)-3-Hydroxybutanoyl-CoA + NAD+ <=> Acetoacetyl-CoA + NADH + H+ (R01975, EC 1.1.1.35). Catalysed by 3-hydroxyacyl-CoA dehydrogenase / enoyl-CoA hydratase / 3-hydroxybutyryl-CoA epimerase: Psed_0649.
  Acetoacetyl-CoA => Acetyl-CoA. 2 Acetyl-CoA <=> CoA + Acetoacetyl-CoA (R00238, EC 2.3.1.9). Catalysed by acetyl-CoA C-acetyltransferase: Psed_1715, Psed_6174, Psed_0648, Psed_6148, Psed_0932, Psed_3737, Psed_6777, Psed_0260, Psed_5916.
  5-Hydroxykynurenine => 5-Hydroxykynurenamine. 5-Hydroxykynurenamine + CO2 <=> 5-Hydroxykynurenine (R04909, EC 4.1.1.28). Catalysed by aromatic-L-amino-acid/L-tryptophan decarboxylase: Psed_3994.
  5-Hydroxyindoleacetaldehyde => 5-Hydroxyindoleacetate. 5-Hydroxyindoleacetaldehyde + NAD+ + H2O <=> 5-Hydroxyindoleacetate + H+ + NADH (R04903, EC 1.2.1.3). Catalysed by aldehyde dehydrogenase (NAD+): Psed_1800, Psed_1899, Psed_2161.
  Melatonin => 6-Hydroxymelatonin. Melatonin + [Reduced NADPH---hemoprotein reductase] + Oxygen <=> 6-Hydroxymelatonin + [Oxidized NADPH---hemoprotein reductase] + H2O (R03629, EC 1.14.14.1). Catalysed by cytochrome P450 / NADPH-cytochrome P450 reductase: Psed_5892.

The pathway described above: Tryptophan metabolism - Pseudonocardia dioxanivorans
KEGG pathway pdx00380
Class: Metabolism > Amino acid metabolism
